A KEGG organism pathway
Organism: Halorubrum salinarum (Prokaryotes > Archaea > Methanobacteriota > Halorubrum)
The steps and any description are KEGG's general ones. This genome's genes are matched to them by orthology.

Reactions:
* 1-Hydroxymethylnaphthalene => 1-Naphthaldehyde. 1-Hydroxymethylnaphthalene + NAD+ <=> 1-Naphthaldehyde + NADH + H+ (R06917, EC 1.1.1.1). Catalysed by alcohol dehydrogenase: HPS36_11390.
* (2-Naphthyl)methanol => 2-Naphthaldehyde. (2-Naphthyl)methanol + NAD+ <=> 2-Naphthaldehyde + NADH + H+ (R06927, EC 1.1.1.1). Catalysed by alcohol dehydrogenase: HPS36_11390.

The pathway described above: Naphthalene degradation - Halorubrum salinarum
KEGG pathway hsai00626
Class: Metabolism > Xenobiotics biodegradation and metabolism
